Valine, leucine, and isoleucine metabolism in Anaerococcus mediterraneensis Marseille P2765
Subsystem of EMBL GEMs Anaerococcus mediterraneensis Marseille P2765, a genome-scale metabolic model of Anaerococcus mediterraneensis Marseille P2765. It holds 3 reactions and 1 gene.
The model file names no subsystems; reactions are grouped by the subsystem or pathway that their identifiers have in BiGG, VMH, KEGG or MetaCyc, so a group may be only a fragment of its pathway.

1. Isoleucine transaminase, EC 2.6.1.42
   2-Oxoglutarate + L-Isoleucine <=> (S)-3-Methyl-2-oxopentanoate + L-Glutamate  (cytosol)

2. Leucine transaminase, EC 2.6.1.67
   2-Oxoglutarate + L-Leucine <=> 4-Methyl-2-oxopentanoate + L-Glutamate  (cytosol)

3. L-threonine deaminase, EC 4.3.1.19
   L-Threonine => 2-Oxobutanoate + Ammonium  (cytosol)
   Genes: WP_072536442.1